Transport, plasma membrane (Amino acids) in Aspergillus oryzae
Subsystem of pAo_NRRL_35890 (panAsp-GEM), a genome-scale metabolic model of Aspergillus oryzae. It holds 22 reactions and 15 genes.

1. Amino acid permease
   L-alanine [extracellular] => L-alanine [cytoplasm]
   Genes: cluster_2633 or cluster_3077 or cluster_6259 or cluster_6387 or cluster_7037

2. Amino acid permease
   L-arginine [extracellular] => L-arginine [cytoplasm]
   Genes: cluster_2633 or cluster_3077 or cluster_6259 or cluster_7037

3. Amino acid permease
   L-asparagine [extracellular] => L-asparagine [cytoplasm]
   Genes: cluster_2633 or cluster_3077 or cluster_6259 or cluster_6387 or cluster_7037

4. Amino acid permease
   L-aspartate [extracellular] => L-aspartate [cytoplasm]
   Genes: cluster_1920 or cluster_2633 or cluster_3077 or cluster_6259 or cluster_6387 or cluster_7037

5. Amino acid permease
   L-cysteine [extracellular] => L-cysteine [cytoplasm]
   Genes: cluster_2633 or cluster_3077 or cluster_6259 or cluster_7037

6. Amino acid permease
   glycine [extracellular] => glycine [cytoplasm]
   Genes: cluster_2633 or cluster_3077 or cluster_6259 or cluster_6387 or cluster_7037

7. Amino acid permease
   L-glutamate [extracellular] => L-glutamate [cytoplasm]
   Genes: cluster_1920 or cluster_2633 or cluster_3077 or cluster_6259 or cluster_6387 or cluster_7037

8. Amino acid permease
   L-glutamine [extracellular] => L-glutamine [cytoplasm]
   Genes: cluster_2633 or cluster_3077 or cluster_6259 or cluster_6387 or cluster_7037

9. Amino acid permease
   L-histidine [extracellular] => L-histidine [cytoplasm]
   Genes: cluster_2633 or cluster_3077 or cluster_6259 or cluster_7037

10. Amino acid permease
   L-isoleucine [extracellular] => L-isoleucine [cytoplasm]
   Genes: cluster_2633 or cluster_3077 or cluster_6259 or cluster_7037

11. Amino acid permease
   L-leucine [extracellular] => L-leucine [cytoplasm]
   Genes: cluster_2633 or cluster_3077 or cluster_6259 or cluster_7037

12. Amino acid permease
   L-methionine [extracellular] => L-methionine [cytoplasm]
   Genes: cluster_2633 or cluster_3077 or cluster_6259 or cluster_6458 or cluster_7037

13. Amino acid permease
   L-phenylalanine [extracellular] => L-phenylalanine [cytoplasm]
   Genes: cluster_2633 or cluster_3077 or cluster_6259 or cluster_7037

14. Amino acid permease
   L-proline [extracellular] => L-proline [cytoplasm]
   Genes: cluster_1308 or cluster_2633 or cluster_3077 or cluster_6259 or cluster_6820 or cluster_6993 or cluster_7037 or cluster_7151

15. Amino acid permease
   L-tryptophan [extracellular] => L-tryptophan [cytoplasm]
   Genes: cluster_2633 or cluster_3077 or cluster_6259 or cluster_7037

16. Amino acid permease
   L-tyrosine [extracellular] => L-tyrosine [cytoplasm]
   Genes: cluster_2633 or cluster_3077 or cluster_6259 or cluster_7037

17. Amino acid permease
   L-valine [extracellular] => L-valine [cytoplasm]
   Genes: cluster_2633 or cluster_3077 or cluster_6259 or cluster_7037

18. Amino acid permease
   L-serine [extracellular] => L-serine [cytoplasm]
   Genes: cluster_1920 or cluster_2633 or cluster_3077 or cluster_6259 or cluster_6387 or cluster_7037

19. Amino acid permease
   L-threonine [extracellular] => L-threonine [cytoplasm]
   Genes: cluster_2633 or cluster_3077 or cluster_6259 or cluster_7037

20. Amino acid permease
   L-lysine [extracellular] => L-lysine [cytoplasm]
   Genes: cluster_1613 or cluster_2633 or cluster_3077 or cluster_6259 or cluster_7037

21. Gaba specific permease
   gamma-aminobutyrate [extracellular] => gamma-aminobutyrate [cytoplasm]
   Genes: cluster_1870 or cluster_2940

22. Choline transport protein
   choline [extracellular] => choline [cytoplasm]
   Genes: cluster_443

Genes: cluster_2633, cluster_3077, cluster_6259, cluster_6387, cluster_7037, cluster_1920, cluster_6458, cluster_1308, cluster_6820, cluster_6993, cluster_7151, cluster_1613, cluster_1870, cluster_2940, cluster_443